Organism: Ferrimonas marina. Proteins placed by automatic annotation (unreviewed entries).

Sub-pathway: L-tryptophan from chorismate
Step 1 of 5: anthranilate synthase (EC 4.1.3.27). Genes: SAMN02745129_1971 (A0A1M5SEJ1)
  chorismate + L-glutamine = anthranilate + pyruvate + L-glutamate + H(+) [RHEA:21732]
Step 2 of 5: anthranilate phosphoribosyltransferase (EC 2.4.2.18). Genes: trpD (SAMN02745129_1973, A0A1M5SED7)
  N-(5-phospho-beta-D-ribosyl)anthranilate + diphosphate = 5-phospho-alpha-D-ribose 1-diphosphate + anthranilate [RHEA:11768]
Step 4 of 5: indole-3-glycerol-phosphate synthase (EC 4.1.1.48); phosphoribosylanthranilate isomerase (EC 5.3.1.24). Genes: trpF (SAMN02745129_1974, A0A1M5SEI0)
  1-(2-carboxyphenylamino)-1-deoxy-D-ribulose 5-phosphate + H(+) = (1S,2R)-1-C-(indol-3-yl)glycerol 3-phosphate + CO2 + H2O [RHEA:23476]
  N-(5-phospho-beta-D-ribosyl)anthranilate = 1-(2-carboxyphenylamino)-1-deoxy-D-ribulose 5-phosphate [RHEA:21540]
Step 5 of 5: tryptophan synthase (EC 4.2.1.20). Genes: trpA (SAMN02745129_1976, A0A1M5SEJ8), trpB (SAMN02745129_1975, A0A1M5SEP3)
  (1S,2R)-1-C-(indol-3-yl)glycerol 3-phosphate + L-serine = D-glyceraldehyde 3-phosphate + L-tryptophan + H2O [RHEA:10532]

Pathway: L-tryptophan biosynthesis (amino-acid biosynthesis) in Ferrimonas marina.
